Ribosome 30S subunit in Lachnoclostridium phytofermentans ISDg

Genome GCF_000018685.1 (Clostridia); 21 of 21 orthologous groups present.

- RpsA, Ribosomal protein S1 (COG0539): CPHY_RS00165 (WP_012198055.1, 303 aa), CPHY_RS12645 (WP_012200463.1, 643 aa)
- RpsB, Ribosomal protein S2 (COG0052): CPHY_RS13835 (WP_012200693.1, 246 aa)
- RpsC, Ribosomal protein S3 (COG0092): CPHY_RS18970 (WP_012201656.1, 219 aa)
- RpsD, Ribosomal protein S4 or related protein (COG0522): CPHY_RS18870 (WP_012201635.1, 198 aa)
- RpsE, Ribosomal protein S5 (COG0098): CPHY_RS18915 (WP_012201645.1, 168 aa)
- RpsF, Ribosomal protein S6 (COG0360): CPHY_RS19540 (WP_012201769.1, 95 aa)
- RpsG, Ribosomal protein S7 (COG0049): CPHY_RS01295 (WP_012198266.1, 156 aa)
- RpsH, Ribosomal protein S8 (COG0096): CPHY_RS18930 (WP_012201648.1, 133 aa)
- RpsI, Ribosomal protein S9 (COG0103): CPHY_RS18805 (WP_012201622.1, 130 aa)
- RpsJ, Ribosomal protein S10 (COG0051): CPHY_RS19005 (WP_012201663.1, 105 aa)
- RpsK, Ribosomal protein S11 (COG0100): CPHY_RS18875 (WP_012201636.1, 132 aa)
- RpsL, Ribosomal protein S12 (COG0048): CPHY_RS01290 (WP_012198265.1, 140 aa)
- RpsM, Ribosomal protein S13 (COG0099): CPHY_RS18880 (WP_012201637.1, 122 aa)
- RpsN, Ribosomal protein S14 (COG0199): CPHY_RS18935 (WP_029503011.1, 61 aa)
- RpsO, Ribosomal protein S15P/S13E (COG0184): CPHY_RS14275 (WP_012200778.1, 88 aa)
- RpsP, Ribosomal protein S16 (COG0228): CPHY_RS12435 (WP_012200423.1, 81 aa)
- RpsQ, Ribosomal protein S17 (COG0186): CPHY_RS18955 (WP_012201653.1, 85 aa)
- RpsR, Ribosomal protein S18 (COG0238): CPHY_RS19530 (WP_012201767.1, 91 aa)
- RpsS, Ribosomal protein S19 (COG0185): CPHY_RS18980 (WP_012201658.1, 92 aa)
- RpsT, Ribosomal protein S20 (COG0268): CPHY_RS11980 (WP_081428541.1, 92 aa)
- RpsU, Ribosomal protein S21 (COG0828): CPHY_RS13495 (WP_012200629.1, 58 aa)
